Organism: Xenorhabdus khoisanae. Proteins placed by automatic annotation (unreviewed entries).

Sub-pathway: XMP from IMP
Step 1 of 1: IMP dehydrogenase (EC 1.1.1.205). Genes: guaB (AB204_18145, A0A0J5FN75)
  IMP + NAD(+) + H2O = XMP + NADH + H(+) [RHEA:11708]

Pathway: XMP biosynthesis via de novo pathway (purine metabolism) in Xenorhabdus khoisanae.
